Pathway: Lipopolysaccharide biosynthesis - Candidatus Puniceispirillum marinum
KEGG pathway apb00540
Organism: Candidatus Puniceispirillum marinum (Prokaryotes > Bacteria > Alphaproteobacteria > Puniceispirillum)
Derived from the reference map by orthology, which does not show that the pathway is active here.
Only part of this genome's gene assignments is listed here.
Class: Metabolism > Glycan biosynthesis and metabolism

[KDO2-lipid A biosynthesis, Raetz pathway, LpxL-LpxM type (module M00060, partly present)]
Step 1: UDP-N-acetyl-alpha-D-glucosamine => UDP-3-O-(3-hydroxytetradecanoyl)-N-acetylglucosamine. (3R)-3-Hydroxytetradecanoyl-[acyl-carrier protein] + UDP-N-acetyl-alpha-D-glucosamine <=> Acyl-carrier protein + UDP-3-O-(3-hydroxytetradecanoyl)-N-acetylglucosamine (R04567, EC 2.3.1.129). Catalysed by UDP-N-acetylglucosamine acyltransferase: SAR116_0507.
Step 2: UDP-3-O-(3-hydroxytetradecanoyl)-N-acetylglucosamine => UDP-3-O-(3-hydroxytetradecanoyl)-D-glucosamine. UDP-3-O-(3-hydroxytetradecanoyl)-N-acetylglucosamine + H2O <=> UDP-3-O-(3-hydroxytetradecanoyl)-D-glucosamine + Acetate (R04587, EC 3.5.1.108). Catalysed by UDP-3-O-[3-hydroxymyristoyl] N-acetylglucosamine deacetylase: SAR116_2327.
Step 3: UDP-3-O-(3-hydroxytetradecanoyl)-D-glucosamine => UDP-2,3-bis(3-hydroxytetradecanoyl)glucosamine. UDP-3-O-(3-hydroxytetradecanoyl)-D-glucosamine + (3R)-3-Hydroxytetradecanoyl-[acyl-carrier protein] <=> UDP-2,3-bis(3-hydroxytetradecanoyl)glucosamine + Acyl-carrier protein (R04550, EC 2.3.1.191). Catalysed by UDP-3-O-[3-hydroxymyristoyl] glucosamine N-acyltransferase: SAR116_0509.
Step 4: UDP-2,3-bis(3-hydroxytetradecanoyl)glucosamine => Lipid X. UDP-2,3-bis(3-hydroxytetradecanoyl)glucosamine + H2O <=> UMP + Lipid X (R04549, EC 3.6.1.54). Catalysed by UDP-2,3-diacylglucosamine hydrolase: SAR116_0506.
Step 5: UDP-2,3-bis(3-hydroxytetradecanoyl)glucosamine + Lipid X => Lipid A disaccharide. UDP-2,3-bis(3-hydroxytetradecanoyl)glucosamine + Lipid X <=> UDP + Lipid A disaccharide (R04606, EC 2.4.1.182). Catalysed by lipid-A-disaccharide synthase: SAR116_0505.
Step 6: Lipid A disaccharide => 2,3,2'3'-Tetrakis(3-hydroxytetradecanoyl)-D-glucosaminyl-1,6-beta-D-glucosamine 1,4'-bisphosphate. ATP + Lipid A disaccharide <=> ADP + 2,3,2'3'-Tetrakis(3-hydroxytetradecanoyl)-D-glucosaminyl-1,6-beta-D-glucosamine 1,4'-bisphosphate (R04657, EC 2.7.1.130). Catalysed by tetraacyldisaccharide 4'-kinase: SAR116_1134.
Step 7: 2,3,2'3'-Tetrakis(3-hydroxytetradecanoyl)-D-glucosaminyl-1,6-beta-D-glucosamine 1,4'-bisphosphate => 3-Deoxy-D-manno-octulosonyl-lipid IV(A). 2,3,2'3'-Tetrakis(3-hydroxytetradecanoyl)-D-glucosaminyl-1,6-beta-D-glucosamine 1,4'-bisphosphate + CMP-3-deoxy-D-manno-octulosonate <=> 3-Deoxy-D-manno-octulosonyl-lipid IV(A) + CMP (R04658, EC 2.4.99.12). Catalysed by 3-deoxy-D-manno-octulosonic-acid transferase: SAR116_1133.
Step 8: 3-Deoxy-D-manno-octulosonyl-lipid IV(A) => KDO2-lipid IVA. 3-Deoxy-D-manno-octulosonyl-lipid IV(A) + CMP-3-deoxy-D-manno-octulosonate <=> KDO2-lipid IVA + CMP (R05074, EC 2.4.99.13). Catalysed by 3-deoxy-D-manno-octulosonic-acid transferase: SAR116_1133.
Step 9: KDO2-lipid IVA => Lauroyl-KDO2-lipid IV(A). Dodecanoyl-[acyl-carrier protein] + KDO2-lipid IVA <=> Lauroyl-KDO2-lipid IV(A) + Acyl-carrier protein (R05146, EC 2.3.1.241). Catalysed by Kdo2-lipid IVA lauroyltransferase/acyltransferase: SAR116_1135.
Step 10: Lauroyl-KDO2-lipid IV(A) => KDO2-lipid A. Reaction R05075.

[Further reactions]
- Octadecanoyl-[acyl-carrier protein] + H. pylori KDO2-lipid IVA <=> Stearoyl-KDO2-lipid IVA + Acyl-carrier protein (R12193, EC 2.3.1.-). Catalysed by Kdo2-lipid IVA lauroyltransferase/acyltransferase: SAR116_1135.
- 3-Deoxy-D-manno-octulosonyl-lipid IV(A) + CMP-3-deoxy-D-manno-octulosonate <=> Di[3-deoxy-D-manno-octulosonyl]-lipid IV(A) + CMP (R06285, EC 2.4.99.13). Catalysed by 3-deoxy-D-manno-octulosonic-acid transferase: SAR116_1133.

[Other genes on the map]
- SAR116_1131: Glycosyl transferase, family 9 [K02843; EC 2.4.99.24]
